A KEGG organism pathway
Organism: Devosia salina (Prokaryotes > Bacteria > Alphaproteobacteria > Devosia)
Genes are placed on KEGG's reference pathway by orthology. The organism may not use every step.

[Reaction sequence 1]
(1) (S)-Malate <=> Pyruvate + CO2. (S)-Malate + NADP+ <=> Pyruvate + CO2 + NADPH + H+ (R00216, EC 1.1.1.40). Catalysed by malate dehydrogenase (oxaloacetate-decarboxylating)(NADP+): K1X15_05570, K1X15_08435.
(2) Pyruvate => Phosphoenolpyruvate. ATP + Pyruvate + Orthophosphate <=> AMP + Phosphoenolpyruvate + Diphosphate (R00206, EC 2.7.9.1). Catalysed by pyruvate, orthophosphate dikinase: K1X15_03270.

[Reaction sequence 2 (genes listed for only part of it)]
(1) CO2 + D-Ribulose 1,5-bisphosphate => 3-Phospho-D-glycerate. Reaction R00024. No gene is listed for this step.
(2) 3-Phospho-D-glycerate => 3-Phospho-D-glyceroyl phosphate. ATP + 3-Phospho-D-glycerate <=> ADP + 3-Phospho-D-glyceroyl phosphate (R01512, EC 2.7.2.3). Catalysed by phosphoglycerate kinase: K1X15_16130.
(3) 3-Phospho-D-glyceroyl phosphate => D-Glyceraldehyde 3-phosphate. D-Glyceraldehyde 3-phosphate + Orthophosphate + NAD+ <=> 3-Phospho-D-glyceroyl phosphate + NADH + H+ (R01061, EC 1.2.1.12). Catalysed by glyceraldehyde 3-phosphate dehydrogenase (phosphorylating): gap (K1X15_16120).
(4) D-Glyceraldehyde 3-phosphate <=> Glycerone phosphate (R01015, EC 5.3.1.1). Catalysed by triosephosphate isomerase (TIM): tpiA (K1X15_08190).
(5) D-Glyceraldehyde 3-phosphate + Glycerone phosphate => D-Fructose 1,6-bisphosphate. D-Fructose 1,6-bisphosphate <=> Glycerone phosphate + D-Glyceraldehyde 3-phosphate (R01068, EC 4.1.2.13). Catalysed by fructose-bisphosphate aldolase, class I: K1X15_16140.
(6) D-Fructose 1,6-bisphosphate => D-Fructose 6-phosphate. D-Fructose 1,6-bisphosphate + H2O <=> D-Fructose 6-phosphate + Orthophosphate (R00762, EC 3.1.3.11). Catalysed by fructose-1,6-bisphosphatase I: K1X15_05485; fructose-1,6-bisphosphatase II / sedoheptulose-1,7-bisphosphatase: glpX (K1X15_06620).
(7) D-Fructose 6-phosphate + D-Glyceraldehyde 3-phosphate <=> D-Erythrose 4-phosphate + D-Xylulose 5-phosphate (R01067, EC 2.2.1.1). Catalysed by transketolase: tkt (K1X15_16115).
(8) D-Erythrose 4-phosphate + Glycerone phosphate => Sedoheptulose 1,7-bisphosphate. Sedoheptulose 1,7-bisphosphate <=> Glycerone phosphate + D-Erythrose 4-phosphate (R01829, EC 4.1.2.13). Catalysed by fructose-bisphosphate aldolase, class I: K1X15_16140.
(9) From the product of step 7: D-Erythrose 4-phosphate + D-Fructose 6-phosphate => Sedoheptulose 7-phosphate + D-Glyceraldehyde 3-phosphate. Sedoheptulose 7-phosphate + D-Glyceraldehyde 3-phosphate <=> D-Erythrose 4-phosphate + D-Fructose 6-phosphate (R08575, EC 2.2.1.2). Catalysed by transaldolase: fsa (K1X15_02500).
(10) From the product of step 8: Sedoheptulose 1,7-bisphosphate => Sedoheptulose 7-phosphate. Sedoheptulose 1,7-bisphosphate + H2O <=> Sedoheptulose 7-phosphate + Orthophosphate (R01845, EC 3.1.3.11, 3.1.3.37). Catalysed by fructose-1,6-bisphosphatase II / sedoheptulose-1,7-bisphosphatase: glpX.
(11) Sedoheptulose 7-phosphate + D-Glyceraldehyde 3-phosphate <=> D-Ribose 5-phosphate + D-Xylulose 5-phosphate (R01641, EC 2.2.1.1). Catalysed by transketolase: tkt.
(12) D-Ribose 5-phosphate <=> D-Ribulose 5-phosphate (R01056, EC 5.3.1.6). Catalysed by ribose 5-phosphate isomerase A: rpiA (K1X15_05340).
(13) From the product of step 11: D-Xylulose 5-phosphate => D-Ribulose 5-phosphate. D-Ribulose 5-phosphate <=> D-Xylulose 5-phosphate (R01529, EC 5.1.3.1). Catalysed by ribulose-phosphate 3-epimerase: rpe (K1X15_11165).
(14) D-Ribulose 5-phosphate => D-Ribulose 1,5-bisphosphate. Reaction R01523. No gene is listed for this step.

[Further reactions]
- Oxaloacetate => (S)-Malate. (S)-Malate + NAD+ <=> Oxaloacetate + NADH + H+ (R00342, EC 1.1.1.37). Catalysed by malate dehydrogenase: mdh (K1X15_15130).
- Oxaloacetate => Phosphoenolpyruvate. ATP + Oxaloacetate <=> ADP + Phosphoenolpyruvate + CO2 (R00341, EC 4.1.1.49). Catalysed by phosphoenolpyruvate carboxykinase (ATP): pckA (K1X15_00835).

[Compounds on the reference map, across all species]
H2O; CO2; Pyruvate; Oxaloacetate; L-Alanine; L-Aspartate; Phosphoenolpyruvate; D-Fructose 6-phosphate; Glycerone phosphate; D-Ribose 5-phosphate; D-Glyceraldehyde 3-phosphate; (S)-Malate; 3-Phospho-D-glycerate; D-Ribulose 5-phosphate; D-Xylulose 5-phosphate; 3-Phospho-D-glyceroyl phosphate; D-Erythrose 4-phosphate; D-Fructose 1,6-bisphosphate; Sedoheptulose 1,7-bisphosphate; D-Ribulose 1,5-bisphosphate; Sedoheptulose 7-phosphate

Name of this pathway: Carbon fixation in photosynthetic organisms - Devosia salina
KEGG pathway dsal00710
Class: Metabolism > Energy metabolism

[Modules complete in this genome]
- CAM (Crassulacean acid metabolism), light (M00169)

[Related pathways]
- Glycolysis / Gluconeogenesis; Phenylalanine, tyrosine and tryptophan biosynthesis; Glyoxylate and dicarboxylate metabolism; Other carbon fixation pathways
